Comamonas testosteroni TA441
============================

Carbohydrate-active enzymes of this genome, by CAZy family (locus or protein name [GenBank protein]).
Taxonomy ID: 285
Lineage: cellular organisms; Bacteria; Pseudomonadati; Pseudomonadota; Betaproteobacteria; Burkholderiales; Comamonadaceae; Comamonas
Glycoside Hydrolases (GH) in 23 proteins; GlycosylTransferases (GT) in 21 proteins; Carbohydrate Esterases (CE) in 3 proteins; Carbohydrate-Binding Modules (CBM) in 5 proteins

GH3 (1): TA441_01970 (NagZ) [BHS07364.1]
GH8 (1): TA441_02740 (BcsZ) [BHS07441.1]
GH23 (7): TA441_39300 [BHS11097.1]; TA441_00230 [BHS07190.1]; TA441_17340 [BHS08901.1]; TA441_04240 [BHS07591.1]; TA441_25510 [BHS09718.1]; TA441_02870 (fragment) [BHS07454.1]; TA441_28200 [BHS09987.1]
GH23+CBM50+CBM50 (1): TA441_47380 [BHS11905.1]
GH24 (5): TA441_37030 [BHS10870.1]; TA441_30550 (fragment) [BHS10222.1]; TA441_49370 (RrrD) [BHS12104.1]; TA441_33840 [BHS10551.1]; TA441_31240 (fragment) [BHS10291.1]
GH73 (1): TA441_07690 (FlgJ) [BHS07936.1]
GH102 (1): TA441_12500 [BHS08417.1]
GH103 (2): TA441_22530 [BHS09420.1]; TA441_26270 (MltB) [BHS09794.1]
GH108 (2): TA441_48520 [BHS12019.1]; TA441_20610 [BHS09228.1]
GHnc (2): TA441_47670 (MltG) [BHS11934.1]; TA441_06570 [BHS07824.1]
GT2 (3): TA441_34620 (fragment) [BHS10629.1]; TA441_02790 (BcsA) [BHS07446.1]; TA441_10990 [BHS08266.1]
GT4 (4): TA441_17790 (fragment) [BHS08946.1]; TA441_10950 (fragment) [BHS08262.1]; TA441_17780 [BHS08945.1]; TA441_17800 (fragment) [BHS08947.1]
GT19 (1): TA441_28410 (LpxB) [BHS10008.1]
GT25 (1): TA441_10960 [BHS08263.1]
GT28 (1): TA441_18810 (MurG) [BHS09048.1]
GT30 (1): TA441_41540 [BHS11321.1]
GT51 (4): TA441_18910 (MtgA) [BHS09058.1]; TA441_05180 [BHS07685.1]; TA441_02430 [BHS07410.1]; TA441_13100 [BHS08477.1]
GT104 (1): TA441_47030 (EarP) [BHS11870.1]
GT107+GT107 (1): TA441_34670 [BHS10634.1]
GT119 (2): TA441_18960 (RodA) [BHS09063.1]; TA441_18800 (FtsW) [BHS09047.1]
GT121 (1): TA441_10970 [BHS08264.1]
GTnc (1): TA441_10930 [BHS08260.1]
CE4 (2): TA441_23490 (Puue_1) [BHS09516.1]; TA441_26970 (Puue_2) [BHS09864.1]
CE11 (1): TA441_18870 (LpxC) [BHS09054.1]
CBM50 (4): TA441_03610 [BHS07528.1]; TA441_12590 [BHS08426.1]; TA441_27620 [BHS09929.1]; TA441_17610 (LysM) [BHS08928.1]